Organism: Lonicera japonica
Source: MapMan bin assignment (PLAZA 5.0)

Isopentenyl phosphate kinase (1):
Lj3A1033T59

Mono-/sesquiterpene-/diterpene synthase (11):
Lj3P430T4, Lj1C518G2, Lj5C695T2, Lj6A301T10, Lj2C284T5, Lj6C302T4, Lj1C1221T6, Lj3C453G0, Lj6A313T17, Lj1A1220T16, Lj1A1220T17

Triterpenoid synthase (18):
Lj1A1062G22, Lj1A1188T47, Lj1C1062T7, Lj1C1189T4, Lj2C304T10, Lj2C305T2, Lj2C305T3, Lj4C388G3, Lj4C388G6, Lj5A22G30, Lj5A769G17, Lj5A781G23, Lj5C803G0, Lj7A745G17, Lj7A747G74, Lj7C637T21, Lj8A17G19, Lj8C18T3

MapMan bin: Secondary metabolism > terpenoids > terpene biosynthesis
Identifier: 9.1.4
Parent bin: Secondary metabolism > terpenoids
Child terms with annotated genes: Secondary metabolism > terpenoids > terpene biosynthesis > isopentenyl phosphate kinase (1); Secondary metabolism > terpenoids > terpene biosynthesis > mono-/sesquiterpene-/diterpene synthase (11); Secondary metabolism > terpenoids > terpene biosynthesis > triterpenoid synthase (18)
